Organism: Physcomitrium patens
Source: MapMan bin assignment (PLAZA 5.0)

Genes assigned to this bin (2):
- LOC112289780 (protein PTST, chloroplastic)
- LOC112291579 (protein PTST, chloroplastic)

MapMan bin: Carbohydrate metabolism > starch metabolism > biosynthesis > starch synthase activities > amylose biosynthesis regulatory scaffold protein
Identifier: 3.2.2.4.7
Parent bin: Carbohydrate metabolism > starch metabolism > biosynthesis > starch synthase activities
